# Pyrimidine metabolism - Kaistella jeonii
KEGG pathway cjg00240
Organism: Kaistella jeonii (Prokaryotes > Bacteria > Bacteroidota > Kaistella)
Genes are placed on KEGG's reference pathway by orthology. The organism may not use every step.
Class: Metabolism > Nucleotide metabolism

Pyrimidine ribonucleotide biosynthesis, UMP => UDP/UTP,CDP/CTP (module M00052, complete in this genome)
1) UMP <=> UDP. ATP + UMP <=> ADP + UDP (R00158, EC 2.7.4.22). Catalysed by uridylate kinase: pyrH (NCTC13459_00699).
2) UDP <=> UTP. ATP + UDP <=> ADP + UTP (R00156, EC 2.7.4.6). Catalysed by nucleoside-diphosphate kinase: ndk (NCTC13459_00623).
3) UTP => CTP. ATP + UTP + Ammonia <=> ADP + Orthophosphate + CTP (R00571, EC 6.3.4.2). Catalysed by CTP synthase: pyrG (NCTC13459_02459). Alternatively: ATP + UTP + L-Glutamine + H2O <=> ADP + Orthophosphate + CTP + L-Glutamate (R00573, EC 6.3.4.2). Catalysed by CTP synthase: pyrG.
4) CTP <=> CDP. ATP + CDP <=> ADP + CTP (R00570, EC 2.7.4.6). Catalysed by nucleoside-diphosphate kinase: ndk.

Deoxyribonucleotide biosynthesis, ADP/GDP/CDP/UDP => dATP/dGTP/dCTP/dUTP (module M00053, complete in this genome)
1) ADP => dADP. dADP + Thioredoxin disulfide + H2O <=> Thioredoxin + ADP (R02017, EC 1.17.4.1). Catalysed by ribonucleoside-diphosphate reductase alpha chain: nrdE (NCTC13459_00975), nrdE2 (NCTC13459_02842); ribonucleoside-diphosphate reductase beta chain: nrdB (NCTC13459_02839).
2) dADP => dATP. ATP + dADP <=> ADP + dATP (R01137, EC 2.7.4.6). Catalysed by nucleoside-diphosphate kinase: ndk.
3) New starting compound: GDP => dGDP. dGDP + Thioredoxin disulfide + H2O <=> GDP + Thioredoxin (R02019, EC 1.17.4.1). Catalysed by ribonucleoside-diphosphate reductase alpha chain: nrdE, nrdE2; ribonucleoside-diphosphate reductase beta chain: nrdB.
4) dGDP => dGTP. ATP + dGDP <=> ADP + dGTP (R01857, EC 2.7.4.6). Catalysed by nucleoside-diphosphate kinase: ndk.
5) New starting compound: CDP => dCDP. dCDP + Thioredoxin disulfide + H2O <=> Thioredoxin + CDP (R02024, EC 1.17.4.1). Catalysed by ribonucleoside-diphosphate reductase alpha chain: nrdE, nrdE2; ribonucleoside-diphosphate reductase beta chain: nrdB.
6) dCDP <=> dCTP. ATP + dCDP <=> ADP + dCTP (R02326, EC 2.7.4.6). Catalysed by nucleoside-diphosphate kinase: ndk.
7) New starting compound: UDP => dUDP. dUDP + Thioredoxin disulfide + H2O <=> Thioredoxin + UDP (R02018, EC 1.17.4.1). Catalysed by ribonucleoside-diphosphate reductase alpha chain: nrdE, nrdE2; ribonucleoside-diphosphate reductase beta chain: nrdB.
8) dUDP <=> dUTP. ATP + dUDP <=> ADP + dUTP (R02331, EC 2.7.4.6). Catalysed by nucleoside-diphosphate kinase: ndk.

Pyrimidine deoxyribonucleotide biosynthesis, UDP => dTTP (module M00938, partly present)
1) UDP => dUDP. Reaction R02018 (nrdE, nrdE2, nrdB), as in step 7 of module M00053.
2) dUDP <=> dUTP. Reaction R02331 (ndk), as in step 8 of module M00053.
3) dUTP => dUMP. dUTP + H2O <=> dUMP + Diphosphate (R02100, EC 3.6.1.23). Catalysed by dUTP diphosphatase: dut (NCTC13459_02415).
4) dUMP => dTMP. dUMP + 5,10-Methylenetetrahydrofolate <=> Dihydrofolate + dTMP (R02101, EC 2.1.1.45). Catalysed by thymidylate synthase: thyA (NCTC13459_01293).
5) dTMP => dTDP. Reaction R02094. No gene is listed for this step.
6) dTDP <=> dTTP. ATP + dTDP <=> ADP + dTTP (R02093, EC 2.7.4.6). Catalysed by nucleoside-diphosphate kinase: ndk.

Further reactions
  L-Glutamine => Carbamoyl phosphate. 2 ATP + L-Glutamine + HCO3- + H2O <=> 2 ADP + Orthophosphate + L-Glutamate + Carbamoyl phosphate (R00575, EC 6.3.5.5). Catalysed by carbamoyl-phosphate synthase large subunit: carB (NCTC13459_00431); carbamoyl-phosphate synthase small subunit: carA (NCTC13459_00430).
  Carbamoyl phosphate => N-Carbamoyl-L-aspartate. Carbamoyl phosphate + L-Aspartate <=> Orthophosphate + N-Carbamoyl-L-aspartate (R01397, EC 2.1.3.2). Catalysed by aspartate carbamoyltransferase catalytic subunit: pyrB (NCTC13459_00429).
  N-Carbamoyl-L-aspartate <=> (S)-Dihydroorotate. (S)-Dihydroorotate + H2O <=> N-Carbamoyl-L-aspartate (R01993, EC 3.5.2.3). Catalysed by dihydroorotase: pyrC (NCTC13459_02418).
  (S)-Dihydroorotate <=> Orotate. (S)-Dihydroorotate + Quinone <=> Orotate + Hydroquinone (R01868, EC 1.3.5.2). Catalysed by dihydroorotate dehydrogenase: pyrD (NCTC13459_02202).
  Orotate + 5-Phospho-alpha-D-ribose 1-diphosphate <=> Orotidine 5'-phosphate. Orotidine 5'-phosphate + Diphosphate <=> Orotate + 5-Phospho-alpha-D-ribose 1-diphosphate (R01870, EC 2.4.2.10). Catalysed by uridine monophosphate synthetase: pyrE (NCTC13459_01117).
  Orotidine 5'-phosphate => UMP. Orotidine 5'-phosphate <=> UMP + CO2 (R00965, EC 4.1.1.23). Catalysed by uridine monophosphate synthetase: pyrE.
  Uracil => UMP. UMP + Diphosphate <=> Uracil + 5-Phospho-alpha-D-ribose 1-diphosphate (R00966, EC 2.4.2.9). Catalysed by uracil phosphoribosyltransferase: upp (NCTC13459_01180).
  UMP => Uridine. UMP + H2O <=> Uridine + Orthophosphate (R00963, EC 3.1.3.5). Catalysed by 5'-nucleotidase: yfkN_2 (NCTC13459_02909); 5'/3'-nucleotidase: surE (NCTC13459_02070).
  Uridine => UMP. ATP + Uridine <=> ADP + UMP (R00964, EC 2.7.1.48). Catalysed by uridine kinase: udk (NCTC13459_00364).
  Uridine => UMP. UTP + Uridine <=> UDP + UMP (R00967). Catalysed by uridine kinase: udk.
  Uridine => UMP. GTP + Uridine <=> GDP + UMP (R00968, EC 2.7.1.48). Catalysed by uridine kinase: udk.
  Uridine => UMP. ITP + Uridine <=> IDP + UMP (R00970). Catalysed by uridine kinase: udk.
  Uridine <=> Uracil. Uridine + Orthophosphate <=> Uracil + alpha-D-Ribose 1-phosphate (R01876, EC 2.4.2.3). Catalysed by uridine phosphorylase: udp (NCTC13459_01889).
  Uridine => UMP. dGTP + Uridine <=> dGDP + UMP (R01880). Catalysed by uridine kinase: udk.
  Uridine => UMP. dTTP + Uridine <=> dTDP + UMP (R02097). Catalysed by uridine kinase: udk.
  Uridine => UMP. dCTP + Uridine <=> dCDP + UMP (R02327). Catalysed by uridine kinase: udk.
  Uridine => UMP. dUTP + Uridine <=> dUDP + UMP (R02332). Catalysed by uridine kinase: udk.
  dUMP => Deoxyuridine. dUMP + H2O <=> Deoxyuridine + Orthophosphate (R02102, EC 3.1.3.5). Catalysed by 5'-nucleotidase: yfkN_2; 5'/3'-nucleotidase: surE.
  Deoxyuridine => dUMP. ATP + Deoxyuridine <=> ADP + dUMP (R02099, EC 2.7.1.21). Catalysed by thymidine kinase: tdk (NCTC13459_02060).
  Deoxyuridine <=> Uracil. Deoxyuridine + Orthophosphate <=> Uracil + 2-Deoxy-D-ribose 1-phosphate (R02484, EC 2.4.2.3). Catalysed by uridine phosphorylase: udp.
  dTMP => Thymidine. dTMP + H2O <=> Thymidine + Orthophosphate (R01569, EC 3.1.3.5). Catalysed by 5'-nucleotidase: yfkN_2; 5'/3'-nucleotidase: surE.
  Thymidine => dTMP. ATP + Thymidine <=> ADP + dTMP (R01567, EC 2.7.1.21). Catalysed by thymidine kinase: tdk.
  dTTP => dTMP. dTTP + H2O <=> dTMP + Diphosphate (R11323, EC 3.6.1.-). Catalysed by nucleoside triphosphate pyrophosphatase: maf (NCTC13459_02043).
  UTP => UMP. UTP + H2O <=> UMP + Diphosphate (R00662, EC 3.6.1.-). Catalysed by nucleoside triphosphate pyrophosphatase: maf.
  CTP => CMP. CTP + H2O <=> CMP + Diphosphate (R00515, EC 3.6.1.-). Catalysed by nucleoside triphosphate pyrophosphatase: maf.
  Cytidine => CMP. ATP + Cytidine <=> ADP + CMP (R00513, EC 2.7.1.48). Catalysed by uridine kinase: udk.
  CMP => Cytidine. CMP + H2O <=> Cytidine + Orthophosphate (R00511, EC 3.1.3.5). Catalysed by 5'-nucleotidase: yfkN_2; 5'/3'-nucleotidase: surE.
  Cytidine => CMP. UTP + Cytidine <=> UDP + CMP (R00516). Catalysed by uridine kinase: udk.
  CMP <=> CDP. ATP + CMP <=> ADP + CDP (R00512, EC 2.7.4.25). Catalysed by CMP/dCMP kinase: cmk (NCTC13459_00701).
  dCMP => dUMP. dCMP + H2O <=> dUMP + Ammonia (R01663, EC 3.5.4.12). Catalysed by dCMP deaminase: NCTC13459_02348.
  dCMP => Deoxycytidine. dCMP + H2O <=> Deoxycytidine + Orthophosphate (R01664, EC 3.1.3.5). Catalysed by 5'-nucleotidase: yfkN_2; 5'/3'-nucleotidase: surE.
  Deoxycytidine => dCMP. ATP + Deoxycytidine <=> ADP + dCMP (R01666, EC 2.7.1.74). Catalysed by deoxyadenosine/deoxycytidine kinase: dck (NCTC13459_00907).
  dCMP <=> dCDP. ATP + dCMP <=> ADP + dCDP (R01665, EC 2.7.4.25). Catalysed by CMP/dCMP kinase: cmk.
  2'-Deoxy-5-hydroxymethylcytidine-5'-diphosphate => 2'-Deoxy-5-hydroxymethylcytidine-5'-triphosphate. 2'-Deoxy-5-hydroxymethylcytidine-5'-diphosphate + ATP <=> 2'-Deoxy-5-hydroxymethylcytidine-5'-triphosphate + ADP (R00139, EC 2.7.4.6). Catalysed by nucleoside-diphosphate kinase: ndk.
  Deoxycytidine => Deoxyuridine. Deoxycytidine + H2O <=> Deoxyuridine + Ammonia (R02485, EC 3.5.4.5). Catalysed by cytidine deaminase: cdd (NCTC13459_01356).
  Cytidine => CMP. GTP + Cytidine <=> GDP + CMP (R00517, EC 2.7.1.48). Catalysed by uridine kinase: udk.
  Cytidine => CMP. dATP + Cytidine <=> dADP + CMP (R01548). Catalysed by uridine kinase: udk.
  Cytidine => Uridine. Cytidine + H2O <=> Uridine + Ammonia (R01878, EC 3.5.4.5). Catalysed by cytidine deaminase: cdd.
  Cytidine => CMP. dGTP + Cytidine <=> dGDP + CMP (R02091). Catalysed by uridine kinase: udk.
  Cytidine => CMP. dCTP + Cytidine <=> dCDP + CMP (R02371). Catalysed by uridine kinase: udk.
  Cytidine => CMP. dUTP + Cytidine <=> dUDP + CMP (R02372). Catalysed by uridine kinase: udk.
  3'-UMP => Uridine. 3'-UMP + H2O <=> Uridine + Orthophosphate (R01877, EC 3.1.3.6). Catalysed by 5'/3'-nucleotidase: surE.
  3'-CMP => Cytidine. 3'-CMP + H2O <=> Cytidine + Orthophosphate (R02370, EC 3.1.3.6). Catalysed by 5'/3'-nucleotidase: surE.

Modules complete in this genome
  Pyrimidine ribonucleotide biosynthesis, UMP => UDP/UTP,CDP/CTP (M00052)
  Deoxyribonucleotide biosynthesis, ADP/GDP/CDP/UDP => dATP/dGTP/dCTP/dUTP (M00053)
